One subsystem of EMBL GEMs Streptomyces flavovariabilis NRRL B 16367, a genome-scale metabolic model of Streptomyces flavovariabilis NRRL B 16367: 6 reactions and 6 genes.
The model file names no subsystems; reactions are grouped by the subsystem or pathway that their identifiers have in BiGG, VMH, KEGG or MetaCyc, so a group may be only a fragment of its pathway.

1. 4 Hydroxyphenylpyruvateoxygen oxidoreductase, EC 1.13.11.27
   3-(4-Hydroxyphenyl)pyruvate + O2 -> CO2 + Homogentisate  (cytosol)
   Genes: WP_031140052.1

2. Homogentisateoxygen 1 2 oxidoreductase  decyclizing, EC 1.13.11.5
   O2 + Homogentisate -> H+ + 4 Maleylacetoacetate  (cytosol)
   Genes: WP_031141642.1

3. Maleylacetoacetate isomerase, EC 5.2.1.2
   4 Maleylacetoacetate -> 4 Fumarylacetoacetate  (cytosol)

4. Fumarylacetoacetase, EC 3.7.1.2
   H2O + 4 Fumarylacetoacetate -> Acetoacetate + Fumarate + H+  (cytosol)
   Genes: WP_031141152.1

5. 5 carboxymethyl 2 hydroxymuconate delta isomerase, EC 5.3.3.10
   5-Carboxymethyl-2-hydroxymuconate -> 5-Carboxy-2-oxohept-3-enedioate  (cytosol)

6. 2-hydroxyhepta-2,4-diene-1,7-dioate isomerase
   2-Hydroxyhepta-2-4-dienedioate <-> 2-Oxohept-3-ene-1,7-dioate  (cytosol)
   Genes: WP_031130364.1 or WP_031131450.1 or WP_031133462.1

Genes: WP_031140052.1, WP_031141152.1, WP_031141642.1, WP_031130364.1, WP_031131450.1, WP_031133462.1

Subsystem: Tyrosine metabolism